Organism: Pan troglodytes

Ligands in cell-cell communication lists:
PROK1: listed by ConnectomeDB2025; inferred from the human pair; PMID 12054613, 15772293
PROK2: listed by ConnectomeDB2025; inferred from the human pair; PMID 12024206, 12054613, 15772293

Receptor: PROKR2